Organism: Oxalobacter formigenes OXCC13. Proteins placed by automatic annotation (unreviewed entries).

Sub-pathway: CDP-diacylglycerol from sn-glycerol 3-phosphate
Step 2 of 3: 1-acylglycerol-3-phosphate O-acyltransferase (EC 2.3.1.51). Genes: OFBG_01292 (C3XAN8)
  a 1-acyl-sn-glycero-3-phosphate + an acyl-CoA = a 1,2-diacyl-sn-glycero-3-phosphate + CoA [RHEA:19709]
Step 3 of 3: phosphatidate cytidylyltransferase (EC 2.7.7.41). Genes: cdsA (OFBG_00271, C3X7R7)
  a 1,2-diacyl-sn-glycero-3-phosphate + CTP + H(+) = a CDP-1,2-diacyl-sn-glycerol + diphosphate [RHEA:16229]

Pathway: CDP-diacylglycerol biosynthesis (phospholipid metabolism) in Oxalobacter formigenes OXCC13.
